# Glutathione metabolism - Tautonia plasticadhaerens
KEGG pathway tpla00480
Organism: Tautonia plasticadhaerens (Prokaryotes > Bacteria > Planctomycetota > Tautonia)
Genes are placed on KEGG's reference pathway by orthology. The organism may not use every step.
Class: Metabolism > Metabolism of other amino acids

[Reactions]
  L-Glutamate => gamma-L-Glutamyl-L-cysteine. ATP + L-Glutamate + L-Cysteine <=> ADP + Orthophosphate + gamma-L-Glutamyl-L-cysteine (R00894, EC 6.3.2.2). Catalysed by glutamate---cysteine ligase / carboxylate-amine ligase: ybdK_1 (ElP_61930), ybdK_2 (ElP_65680), ybdK (ElP_75570).
  5-Oxoproline => L-Glutamate. ATP + 5-Oxoproline + 2 H2O <=> ADP + Orthophosphate + L-Glutamate (R00251, EC 3.5.2.9). Catalysed by 5-oxoprolinase (ATP-hydrolysing) subunit A: ElP_59440.
  Glutathione => Glutathione disulfide. Hydrogen peroxide + 2 Glutathione <=> Glutathione disulfide + 2 H2O (R00274, EC 1.11.1.9). Catalysed by glutathione peroxidase: gpx1 (ElP_43970).
  Glutathione => Cys-Gly + L-Glutamate. Glutathione + H2O <=> Cys-Gly + L-Glutamate (R00494, EC 3.4.19.13). Catalysed by gamma-glutamyltranspeptidase / glutathione hydrolase: ywrD (ElP_19460), ggt_1 (ElP_31780), ggt_2 (ElP_38240), acyI (ElP_69100).
  Cys-Gly => Glycine + L-Cysteine. Cys-Gly + H2O <=> L-Cysteine + Glycine (R00899, EC 3.4.11.1). Catalysed by leucyl aminopeptidase: pepA (ElP_36890).
  Glutathione + L-Amino acid => (5-L-Glutamyl)-L-amino acid + Cys-Gly. Glutathione + L-Amino acid <=> Cys-Gly + (5-L-Glutamyl)-L-amino acid (R01262, EC 2.3.2.2). Catalysed by gamma-glutamyltranspeptidase / glutathione hydrolase: ywrD, ggt_1, ggt_2, acyI.
  R-S-Glutathione => R-S-Cysteinylglycine + L-Glutamate. R-S-Glutathione + H2O <=> R-S-Cysteinylglycine + L-Glutamate (R03916, EC 2.3.2.2). Catalysed by gamma-glutamyltranspeptidase / glutathione hydrolase: ywrD, ggt_1, ggt_2, acyI.
  R-S-Cysteinylglycine => S-Substituted L-cysteine + Glycine. R-S-Cysteinylglycine + H2O <=> S-Substituted L-cysteine + Glycine (R04951, EC 3.4.11.1). Catalysed by leucyl aminopeptidase: pepA.
  NADP+ => NADPH. Isocitrate + NADP+ <=> 2-Oxoglutarate + CO2 + NADPH + H+ (R00267, EC 1.1.1.42). Catalysed by isocitrate dehydrogenase: icd (ElP_61060).
  NADP+ => NADPH. 6-Phospho-D-gluconate + NADP+ <=> D-Ribulose 5-phosphate + CO2 + NADPH + H+ (R01528, EC 1.1.1.44). Catalysed by 6-phosphogluconate dehydrogenase: gndA (ElP_16530), gntZ (ElP_50580).
  NADP+ => NADPH. beta-D-Glucose 6-phosphate + NADP+ <=> D-Glucono-1,5-lactone 6-phosphate + NADPH + H+ (R02736, EC 1.1.1.363, 1.1.1.49). Catalysed by glucose-6-phosphate 1-dehydrogenase: zwf_1 (ElP_01380), zwf_2 (ElP_19540), zwf_3 (ElP_31800).
